# Selenocompound metabolism - Actinomyces israelii
KEGG pathway air00450
Organism: Actinomyces israelii (Prokaryotes > Bacteria > Actinomycetota > Actinomyces)
Derived from the reference map by orthology, which does not show that the pathway is active here.
Class: Metabolism > Metabolism of other amino acids

Reactions
- L-Selenocysteine => L-Alanine + Hydrogen selenide. L-Selenocysteine + Reduced acceptor <=> Hydrogen selenide + L-Alanine + Acceptor (R03599, EC 4.4.1.16). Catalysed by cysteine desulfurase / selenocysteine lyase: csd (NCTC12972_00682).
- L-Selenocystathionine => Selenohomocysteine. L-Selenocystathionine + H2O <=> Selenohomocysteine + Ammonia + Pyruvate (R04941, EC 4.4.1.13). Catalysed by cysteine-S-conjugate beta-lyase: patB (NCTC12972_00557).
- Selenohomocysteine => L-Selenomethionine. Selenohomocysteine + 5-Methyltetrahydropteroyltri-L-glutamate <=> L-Selenomethionine + Tetrahydropteroyltri-L-glutamate (R09365, EC 2.1.1.14). Catalysed by 5-methyltetrahydropteroyltriglutamate--homocysteine methyltransferase: metE (NCTC12972_01714).
- L-Selenomethionine => Selenomethionyl-tRNA(Met). ATP + L-Selenomethionine + tRNA(Met) <=> AMP + Diphosphate + Selenomethionyl-tRNA(Met) (R04773, EC 6.1.1.10). Catalysed by methionyl-tRNA synthetase: metG (NCTC12972_02209).
- Selenite => Hydrogen selenide. Hydrogen selenide + 3 NADP+ + 3 H2O <=> Selenite + 3 NADPH + 5 H+ (R03596, EC 1.8.1.9). Catalysed by thioredoxin reductase (NADPH): trxB (NCTC12972_01906).
- Methylselenic acid => Methaneselenol. 2 NADPH + 2 H+ + Methylselenic acid <=> 2 NADP+ + 2 H2O + Methaneselenol (R09372, EC 1.8.1.9). Catalysed by thioredoxin reductase (NADPH): trxB.
